Lysine metabolism in Pseudomonas citronellolis SJTE 3
Subsystem of EMBL GEMs Pseudomonas citronellolis SJTE 3, a genome-scale metabolic model of Pseudomonas citronellolis SJTE 3. It holds 16 reactions and 11 genes.
The model file names no subsystems; reactions are grouped by the subsystem or pathway that their identifiers have in BiGG, VMH, KEGG or MetaCyc, so a group may be only a fragment of its pathway.

1. Lysine oxygenase (LYSMO), EC 1.13.12.2
   L-Lysine + O2 → CO2 + H+ + H2O + 5-Aminopentanamide  (cytosol)
   Genes: WP_064583128.1

2. APENTAMAH, EC 3.5.1.30
   H2O + 5-Aminopentanamide → 5-Aminopentanoate + Ammonia  (cytosol)
   Genes: WP_064583127.1

3. 5-aminopentanoate:2-oxoglutarate aminotransferase (APTNAT), EC 2.6.1.48
   2-Oxoglutarate + 5-Aminopentanoate ⇌ L-Glutamate + 5-Oxopentanoate  (cytosol)
   Genes: gabT [WP_009615038_1]

4. 2 aminoadipate transaminase (AATA), EC 2.6.1.39
   L-Glutamate + 2 Oxoadipate ⇌ 2-Oxoglutarate + L 2 Aminoadipate  (cytosol)

5. Glutarate-semialdehyde:NAD+ oxidoreductase (OXPTNDH), EC 1.2.1.20
   H2O + NAD+ + 5-Oxopentanoate → 2 H+ + NADH + Glutarate  (cytosol)
   Genes: gabD [WP_009615037_1] or PcP3B5_RS02980 [WP_009615451_1] or WP_064583878.1

6. Glutaryl-CoA synthetase (GLCOAS), EC 6.2.1.6
   ATP + CoA + Glutarate → ADP + Phosphate + Glutaryl-CoA  (cytosol)

7. Glutaryl-CoA dehydrogenase (citosol) (GLUTCOADHc), EC 1.3.99.7
   FAD + H+ + Glutaryl-CoA → Crotonoyl-CoA + CO2 + FADH2  (cytosol)
   Genes: PcP3B5_RS28315 [WP_009613692_1]

8. Lysine racemase (LYSRC), EC 5.1.1.9
   L-Lysine ⇌ D-Lysine  (cytosol)

9. D Lysinepyruvate aminotransferase (DLYSPYRAT)
   Pyruvate + D-Lysine ⇌ D-Alanine + 6-Amino-2-oxohexanoate  (cytosol)

10. PPD2CSPp spontaneous cyclization reaction (AOXHEXCYCL)
   6-Amino-2-oxohexanoate ⇌ H2O + Delta1-Piperideine-2-carboxylate  (cytosol)

11. L PipecolateNADP 2 oxidoreductase (1PPDCRc), EC 1.5.1.21
   H+ + NADPH + Delta1-Piperideine-2-carboxylate → NADP+ + L-Pipecolate  (cytosol)

12. L Pipecolateoxygen 1 6 oxidoreductase (LPCOXc), EC 1.5.3.7
   O2 + L-Pipecolate → H+ + Hydrogen peroxide + 2,3,4,5-Tetrahydropyridine-2-carboxylate  (cytosol)
   Genes: WP_009613411.1

13. AAPSAS (AADSACYCL), EC 1.2.1.31, 1.4.1.18
   H+ + H2O + 2,3,4,5-Tetrahydropyridine-2-carboxylate ⇌ L 2 Aminoadipate 6 semialdehyde  (cytosol)

14. L-aminoadipate-semialdehyde dehydrogenase (NADH) (AASAD3), EC 1.2.1.31
   H2O + NAD+ + L 2 Aminoadipate 6 semialdehyde → 2 H+ + NADH + L 2 Aminoadipate  (cytosol)
   Genes: WP_043316531.1

15. 2 Oxoadipatelipoamde 2 oxidoreductase decarboxylating and acceptor succinylating (OXOADLR), EC 1.2.4.2
   H+ + 2 Oxoadipate + Lipoamide → CO2 + S-Glutaryldihydrolipoamide  (cytosol)
   Genes: odhB [WP_009619379_1]

16. Glutaryl CoAdihydrolipoamide S succinyltransferase (GLCOASYNT), EC 2.3.1.61
   CoA + S-Glutaryldihydrolipoamide → Dihydrolipoamide + Glutaryl-CoA  (cytosol)
   Genes: PcP3B5_RS11630 [WP_009619378_1]

Genes: WP_043316531.1, WP_064583127.1, gabT, PcP3B5_RS11630, PcP3B5_RS28315, WP_009613411.1, WP_064583128.1, odhB, gabD, PcP3B5_RS02980, WP_064583878.1